Proteasome - Frankia casuarinae
KEGG pathway fra03050
Organism: Frankia casuarinae (Prokaryotes > Bacteria > Actinomycetota > Frankia)
Projected from a reference pathway through KEGG orthologs, so not all of it need apply to this organism.
Class: Genetic Information Processing > Folding, sorting and degradation

Genes
Francci3_2630: Vesicle-fusing ATPase [K13527]
Francci3_2626: 20S proteasome, A and B subunits [K03432; EC 3.4.25.1]
Francci3_2627: proteasome endopeptidase complex, beta component. Threonine peptidase. MEROPS family T01B [K03433; EC 3.4.25.1]
